# Cell wall organisation > cell wall proteins > hydroxyproline-rich glycoprotein activities > proline-rich protein activities > glycoprotein

Organism: Solanum lycopersicum
Source: MapMan bin assignment (MapMan store resource 539)

Genes assigned to this bin (1):
- LOC101257107 (protein SEED AND ROOT HAIR PROTECTIVE PROTEIN-like)

Identifier: 21.4.1.2.1
Parent bin: Cell wall organisation > cell wall proteins > hydroxyproline-rich glycoprotein activities > proline-rich protein activities
